Organism: Amanita muscaria Koide BX008. Proteins placed by automatic annotation (unreviewed entries).

Member: tRNA (guanine(46)-N(7))-methyltransferase (EC 2.1.1.33). Genes: TRM8 (M378DRAFT_254635, A0A0C2XDD0)
  guanosine(46) in tRNA + S-adenosyl-L-methionine = N(7)-methylguanosine(46) in tRNA + S-adenosyl-L-homocysteine [RHEA:42708]
Other members. Genes: M378DRAFT_184523 (A0A0C2XJU8)

Pathway: N(7)-methylguanine-tRNA biosynthesis (trna modification) in Amanita muscaria Koide BX008.
